# DELE1
Organism: Homo sapiens
Evidence: text mining, prediction, high-throughput screens or automatic expansion of pathway diagrams; not curated as such by hand
Identifier: Q14154
Protein name: DAP3-binding cell death enhancer 1

Text-mined or predicted regulation:
1. Transcription factors without a cited paper, each regulates transcription of DELE1: CTCF, EGR1, ETS1, FOS, FOXP1, TFAP2C [PAZAR, DoRothEA confidence D]; ELF5 [ReMap, DoRothEA confidence D]; SPI1 [ENCODE-proximal, PAZAR, DoRothEA confidence D]

Intercellular roles and location: intracellular